Protein glycosylation in Methanospirillum hungatei JF-1

Class: Protein modification. Proteins placed by automatic annotation (unreviewed entries).

Other members. Genes: Mhun_2270 (Q2FRP1), Mhun_3066 (Q2FSJ2), Mhun_2859 (Q2FTM5), Mhun_3138 (Q2FUM7), Mhun_3149 (Q2FUP2)
